Organism: Leptospira borgpetersenii serovar Hardjo-bovis str. JB197. Proteins placed by automatic annotation (unreviewed entries).

Sub-pathway: CTP from UDP
Step 2 of 2: CTP synthase (glutamine hydrolyzing) (EC 6.3.4.2). Genes: pyrG (LBJ_1451, Q04SU6)
  UTP + L-glutamine + ATP + H2O = CTP + L-glutamate + ADP + phosphate + 2 H(+) [RHEA:26426]
  UTP + NH4(+) + ATP = CTP + ADP + phosphate + 2 H(+) [RHEA:16597]
  L-glutamine + H2O = L-glutamate + NH4(+) [RHEA:15889]

Pathway: CTP biosynthesis via de novo pathway (pyrimidine metabolism) in Leptospira borgpetersenii serovar Hardjo-bovis str. JB197.
